A KEGG organism pathway
Organism: Mesorhizobium ciceri biovar biserrulae (Prokaryotes > Bacteria > Alphaproteobacteria > Mesorhizobium)
Projected from a reference pathway through KEGG orthologs, so not all of it need apply to this organism.

Reaction sequence 1:
Step 1: Propanoyl-CoA => (S)-Methylmalonyl-CoA. ATP + Propanoyl-CoA + HCO3- <=> ADP + Orthophosphate + (S)-Methylmalonyl-CoA (R01859, EC 6.4.1.3). Catalysed by propionyl-CoA carboxylase alpha subunit: Mesci_4168; propionyl-CoA carboxylase beta subunit: Mesci_3668.
Step 2: (S)-Methylmalonyl-CoA <=> (R)-Methylmalonyl-CoA. (R)-Methylmalonyl-CoA <=> (S)-Methylmalonyl-CoA (R02765, EC 5.1.99.1). Catalysed by methylmalonyl-CoA/ethylmalonyl-CoA epimerase: Mesci_3301.
Step 3: (R)-Methylmalonyl-CoA <=> Succinyl-CoA (R00833, EC 5.4.99.2). Catalysed by methylmalonyl-CoA mutase: Mesci_4913, Mesci_4914.

Reaction sequence 2 (genes listed for only part of it):
Step 1: L-Leucine <=> 4-Methyl-2-oxopentanoate. L-Leucine + 2-Oxoglutarate <=> 4-Methyl-2-oxopentanoate + L-Glutamate (R01090, EC 2.6.1.42). Catalysed by branched-chain amino acid aminotransferase: Mesci_2177, Mesci_4909.
Step 2: 4-Methyl-2-oxopentanoate + Enzyme N6-(lipoyl)lysine => [Dihydrolipoyllysine-residue (2-methylpropanoyl)transferase] S-(3-methylbutanoyl)dihydrolipoyllysine. 4-Methyl-2-oxopentanoate + Thiamin diphosphate <=> 3-Methyl-1-hydroxybutyl-ThPP + CO2 (R07601, EC 1.2.4.4). Catalysed by 2-oxoisovalerate dehydrogenase E1 component subunit alpha: Mesci_0881; 2-oxoisovalerate dehydrogenase E1 component subunit beta: Mesci_0882; 2-oxoisovalerate dehydrogenase E1 component: Mesci_0257. Then: 3-Methyl-1-hydroxybutyl-ThPP + Enzyme N6-(lipoyl)lysine <=> [Dihydrolipoyllysine-residue (2-methylpropanoyl)transferase] S-(3-methylbutanoyl)dihydrolipoyllysine + Thiamin diphosphate (R07602, EC 1.2.4.4). Catalysed by 2-oxoisovalerate dehydrogenase E1 component subunit alpha: Mesci_0881; 2-oxoisovalerate dehydrogenase E1 component subunit beta: Mesci_0882; 2-oxoisovalerate dehydrogenase E1 component: Mesci_0257.
Step 3: [Dihydrolipoyllysine-residue (2-methylpropanoyl)transferase] S-(3-methylbutanoyl)dihydrolipoyllysine => 3-Methylbutanoyl-CoA + Enzyme N6-(dihydrolipoyl)lysine. 3-Methylbutanoyl-CoA + Enzyme N6-(dihydrolipoyl)lysine <=> CoA + [Dihydrolipoyllysine-residue (2-methylpropanoyl)transferase] S-(3-methylbutanoyl)dihydrolipoyllysine (R04097, EC 2.3.1.168). Catalysed by 2-oxoisovalerate dehydrogenase E2 component (dihydrolipoyl transacylase): Mesci_0883.
Step 4: Enzyme N6-(dihydrolipoyl)lysine => Enzyme N6-(lipoyl)lysine. Enzyme N6-(dihydrolipoyl)lysine + NAD+ <=> Enzyme N6-(lipoyl)lysine + NADH + H+ (R07618, EC 1.8.1.4). Catalysed by dihydrolipoyl dehydrogenase: Mesci_0884, Mesci_0995, Mesci_3699.
Step 5: From the product of step 3: 3-Methylbutanoyl-CoA => 3-Methylcrotonyl-CoA. 3-Methylbutanoyl-CoA + FAD <=> 3-Methylcrotonyl-CoA + FADH2 (R04095, EC 1.3.8.4, 1.3.8.7). Catalysed by acyl-CoA dehydrogenase: Mesci_0425, Mesci_1827, Mesci_6214; isovaleryl-CoA dehydrogenase: Mesci_4845.
Step 6: 3-Methylcrotonyl-CoA => 3-Methylglutaconyl-CoA. ATP + 3-Methylcrotonyl-CoA + HCO3- <=> ADP + Orthophosphate + 3-Methylglutaconyl-CoA (R04138, EC 6.4.1.4). Catalysed by 3-methylcrotonyl-CoA carboxylase alpha subunit: Mesci_4850; 3-methylcrotonyl-CoA carboxylase beta subunit: Mesci_4846.
Step 7: 3-Methylglutaconyl-CoA <=> (S)-3-Hydroxy-3-methylglutaryl-CoA. Reaction R02085. No gene is listed for this step.
Step 8: (S)-3-Hydroxy-3-methylglutaryl-CoA => Acetoacetate. Reaction R01360. No gene is listed for this step.

Further reactions:
3-Methyl-2-oxobutanoic acid + Thiamin diphosphate => 2-Methyl-1-hydroxypropyl-ThPP. 3-Methyl-2-oxobutanoic acid + Thiamin diphosphate <=> 2-Methyl-1-hydroxypropyl-ThPP + CO2 (R07599, EC 1.2.4.4). Catalysed by 2-oxoisovalerate dehydrogenase E1 component subunit alpha: Mesci_0881; 2-oxoisovalerate dehydrogenase E1 component subunit beta: Mesci_0882; 2-oxoisovalerate dehydrogenase E1 component: Mesci_0257.
2-Methyl-1-hydroxypropyl-ThPP + Enzyme N6-(lipoyl)lysine <=> [Dihydrolipoyllysine-residue (2-methylpropanoyl)transferase] S-(2-methylpropanoyl)dihydrolipoyllysine + Thiamin diphosphate (R07600, EC 1.2.4.4). Catalysed by 2-oxoisovalerate dehydrogenase E1 component subunit alpha: Mesci_0881; 2-oxoisovalerate dehydrogenase E1 component subunit beta: Mesci_0882; 2-oxoisovalerate dehydrogenase E1 component: Mesci_0257.
(S)-3-Methyl-2-oxopentanoic acid + Thiamin diphosphate => 2-Methyl-1-hydroxybutyl-ThPP. (S)-3-Methyl-2-oxopentanoic acid + Thiamin diphosphate <=> 2-Methyl-1-hydroxybutyl-ThPP + CO2 (R07603, EC 1.2.4.4). Catalysed by 2-oxoisovalerate dehydrogenase E1 component subunit alpha: Mesci_0881; 2-oxoisovalerate dehydrogenase E1 component subunit beta: Mesci_0882; 2-oxoisovalerate dehydrogenase E1 component: Mesci_0257.
Enzyme N6-(lipoyl)lysine + 2-Methyl-1-hydroxybutyl-ThPP => [Dihydrolipoyllysine-residue (2-methylpropanoyl)transferase] S-(2-methylbutanoyl)dihydrolipoyllysine + Thiamin diphosphate. 2-Methyl-1-hydroxybutyl-ThPP + Enzyme N6-(lipoyl)lysine <=> [Dihydrolipoyllysine-residue (2-methylpropanoyl)transferase] S-(2-methylbutanoyl)dihydrolipoyllysine + Thiamin diphosphate (R07604, EC 1.2.4.4). Catalysed by 2-oxoisovalerate dehydrogenase E1 component subunit alpha: Mesci_0881; 2-oxoisovalerate dehydrogenase E1 component subunit beta: Mesci_0882; 2-oxoisovalerate dehydrogenase E1 component: Mesci_0257.
[Dihydrolipoyllysine-residue (2-methylpropanoyl)transferase] S-(2-methylbutanoyl)dihydrolipoyllysine => (S)-2-Methylbutanoyl-CoA + Enzyme N6-(dihydrolipoyl)lysine. (S)-2-Methylbutanoyl-CoA + Enzyme N6-(dihydrolipoyl)lysine <=> CoA + [Dihydrolipoyllysine-residue (2-methylpropanoyl)transferase] S-(2-methylbutanoyl)dihydrolipoyllysine (R03174, EC 2.3.1.168). Catalysed by 2-oxoisovalerate dehydrogenase E2 component (dihydrolipoyl transacylase): Mesci_0883.
(S)-2-Methylbutanoyl-CoA => 2-Methylbut-2-enoyl-CoA. (S)-2-Methylbutanoyl-CoA + Acceptor <=> 2-Methylbut-2-enoyl-CoA + Reduced acceptor (R03172, EC 1.3.8.7). Catalysed by acyl-CoA dehydrogenase: Mesci_0425, Mesci_1827, Mesci_6214.
2-Methylbut-2-enoyl-CoA => (2S,3S)-3-Hydroxy-2-methylbutanoyl-CoA. (2S,3S)-3-Hydroxy-2-methylbutanoyl-CoA <=> 2-Methylbut-2-enoyl-CoA + H2O (R04204, EC 4.2.1.17). Catalysed by enoyl-CoA hydratase: Mesci_6037; 3-hydroxyacyl-CoA dehydrogenase / enoyl-CoA hydratase / 3-hydroxybutyryl-CoA epimerase: Mesci_6001.
(2S,3S)-3-Hydroxy-2-methylbutanoyl-CoA <=> 2-Methylacetoacetyl-CoA. (2S,3S)-3-Hydroxy-2-methylbutanoyl-CoA + NAD+ <=> 2-Methylacetoacetyl-CoA + NADH + H+ (R04203, EC 1.1.1.35). Catalysed by 3-hydroxyacyl-CoA dehydrogenase / enoyl-CoA hydratase / 3-hydroxybutyryl-CoA epimerase: Mesci_6001.
Acetyl-CoA <=> Acetoacetyl-CoA. 2 Acetyl-CoA <=> CoA + Acetoacetyl-CoA (R00238, EC 2.3.1.9). Catalysed by acetyl-CoA C-acetyltransferase: Mesci_1329, Mesci_4919, Mesci_6002.
[Dihydrolipoyllysine-residue (2-methylpropanoyl)transferase] S-(2-methylpropanoyl)dihydrolipoyllysine => 2-Methylpropanoyl-CoA + Enzyme N6-(dihydrolipoyl)lysine. 2-Methylpropanoyl-CoA + Enzyme N6-(dihydrolipoyl)lysine <=> CoA + [Dihydrolipoyllysine-residue (2-methylpropanoyl)transferase] S-(2-methylpropanoyl)dihydrolipoyllysine (R02662, EC 2.3.1.168). Catalysed by 2-oxoisovalerate dehydrogenase E2 component (dihydrolipoyl transacylase): Mesci_0883.
2-Methylpropanoyl-CoA => 2-Methylprop-2-enoyl-CoA. 2-Methylpropanoyl-CoA + Acceptor <=> 2-Methylprop-2-enoyl-CoA + Reduced acceptor (R02661, EC 1.3.8.7). Catalysed by acyl-CoA dehydrogenase: Mesci_0425, Mesci_1827, Mesci_6214.
2-Methylprop-2-enoyl-CoA => (S)-3-Hydroxyisobutyryl-CoA. 2-Methylprop-2-enoyl-CoA + H2O <=> (S)-3-Hydroxyisobutyryl-CoA (R04224, EC 4.2.1.17). Catalysed by enoyl-CoA hydratase: Mesci_6037; 3-hydroxyacyl-CoA dehydrogenase / enoyl-CoA hydratase / 3-hydroxybutyryl-CoA epimerase: Mesci_6001.
(S)-3-Hydroxyisobutyrate <=> (S)-Methylmalonate semialdehyde. (S)-3-Hydroxyisobutyrate + NAD+ <=> (S)-Methylmalonate semialdehyde + NADH + H+ (R05066, EC 1.1.1.31). Catalysed by 3-hydroxyisobutyrate dehydrogenase: Mesci_3402, Mesci_5767.
(S)-Methylmalonate semialdehyde => Methylmalonate. (S)-Methylmalonate semialdehyde + NAD+ + H2O <=> Methylmalonate + NADH + H+ (R03869, EC 1.2.1.3). Catalysed by aldehyde dehydrogenase (NAD+): Mesci_0701, Mesci_2729, Mesci_5394, Mesci_5763.
Methylmalonate => (R)-Methylmalonyl-CoA. Methylmalonate + CoA + ATP <=> (R)-Methylmalonyl-CoA + AMP + Diphosphate (R03383, EC 6.2.1.-). Catalysed by malonyl-CoA/methylmalonyl-CoA synthetase: Mesci_0716.
3-Methylcrotonyl-CoA <=> 3-Hydroxyisovaleryl-CoA. 3-Hydroxyisovaleryl-CoA <=> 3-Methylcrotonyl-CoA + H2O (R04137, EC 4.2.1.17). Catalysed by enoyl-CoA hydratase: Mesci_6037; 3-hydroxyacyl-CoA dehydrogenase / enoyl-CoA hydratase / 3-hydroxybutyryl-CoA epimerase: Mesci_6001.
Acetoacetate => Acetoacetyl-CoA. ATP + Acetoacetate + CoA <=> AMP + Diphosphate + Acetoacetyl-CoA (R01357, EC 6.2.1.16). Catalysed by acetoacetyl-CoA synthetase: Mesci_2424.
L-Valine <=> 3-Methyl-2-oxobutanoic acid. L-Valine + 2-Oxoglutarate <=> 3-Methyl-2-oxobutanoic acid + L-Glutamate (R01214, EC 2.6.1.42). Catalysed by branched-chain amino acid aminotransferase: Mesci_2177, Mesci_4909.
2-Methyl-3-oxopropanoate => Propanoyl-CoA. 2-Methyl-3-oxopropanoate + CoA + NAD+ <=> Propanoyl-CoA + CO2 + NADH + H+ (R00922, EC 1.2.1.27). Catalysed by malonate-semialdehyde dehydrogenase (acetylating) / methylmalonate-semialdehyde dehydrogenase: Mesci_1228.
L-Isoleucine <=> (S)-3-Methyl-2-oxopentanoic acid. L-Isoleucine + 2-Oxoglutarate <=> (S)-3-Methyl-2-oxopentanoic acid + L-Glutamate (R02199, EC 2.6.1.42). Catalysed by branched-chain amino acid aminotransferase: Mesci_2177, Mesci_4909.
L-3-Aminoisobutanoate <=> (S)-Methylmalonate semialdehyde. L-Alanine + (S)-Methylmalonate semialdehyde <=> Pyruvate + L-3-Aminoisobutanoate (R04187, EC 2.6.1.18). Catalysed by beta-alanine--pyruvate transaminase: Mesci_3099.

This pathway is Valine, leucine and isoleucine degradation - Mesorhizobium ciceri biovar biserrulae.
KEGG pathway mci00280
Class: Metabolism > Amino acid metabolism

Modules complete in this genome:
Propanoyl-CoA metabolism, propanoyl-CoA => succinyl-CoA (M00741)
